Glycolysis / Gluconeogenesis - Chthonomonas calidirosea
KEGG pathway ccz00010
Organism: Chthonomonas calidirosea (Prokaryotes > Bacteria > Armatimonadota > Chthonomonas)
Projected from a reference pathway through KEGG orthologs, so not all of it need apply to this organism.
Class: Metabolism > Carbohydrate metabolism

[Glycolysis (Embden-Meyerhof pathway), glucose => pyruvate (module M00001, complete in this genome)]
Step 1: alpha-D-Glucose => alpha-D-Glucose 6-phosphate. ATP + alpha-D-Glucose <=> ADP + alpha-D-Glucose 6-phosphate (R01786, EC 2.7.1.2). Catalysed by glucokinase: CCALI_00205, CCALI_02839.
Step 2: alpha-D-Glucose 6-phosphate <=> D-Fructose 6-phosphate (R13199, EC 5.3.1.9). Catalysed by glucose-6-phosphate isomerase: CCALI_00158; glucose/mannose-6-phosphate isomerase: CCALI_01352.
Step 3: D-Fructose 6-phosphate => D-Fructose 1,6-bisphosphate. ATP + D-Fructose 6-phosphate <=> ADP + D-Fructose 1,6-bisphosphate (R00756, EC 2.7.1.11). Catalysed by ATP-dependent phosphofructokinase / diphosphate-dependent phosphofructokinase: CCALI_01375.
Step 4: D-Fructose 1,6-bisphosphate <=> Glycerone phosphate + D-Glyceraldehyde 3-phosphate (R01068, EC 4.1.2.13). Catalysed by fructose-bisphosphate aldolase, class II: CCALI_02734; fructose-bisphosphate aldolase, class I: CCALI_01682.
Step 5: Glycerone phosphate <=> D-Glyceraldehyde 3-phosphate. D-Glyceraldehyde 3-phosphate <=> Glycerone phosphate (R01015, EC 5.3.1.1). Catalysed by triosephosphate isomerase (TIM): CCALI_02560.
Step 6: D-Glyceraldehyde 3-phosphate <=> 3-Phospho-D-glyceroyl phosphate. D-Glyceraldehyde 3-phosphate + Orthophosphate + NAD+ <=> 3-Phospho-D-glyceroyl phosphate + NADH + H+ (R01061, EC 1.2.1.12). Catalysed by glyceraldehyde 3-phosphate dehydrogenase (phosphorylating): CCALI_01509.
Step 7: 3-Phospho-D-glyceroyl phosphate <=> 3-Phospho-D-glycerate. ATP + 3-Phospho-D-glycerate <=> ADP + 3-Phospho-D-glyceroyl phosphate (R01512, EC 2.7.2.3). Catalysed by phosphoglycerate kinase: CCALI_01510.
Step 8: 3-Phospho-D-glycerate <=> 2-Phospho-D-glycerate. 2-Phospho-D-glycerate <=> 3-Phospho-D-glycerate (R01518, EC 5.4.2.11, 5.4.2.12). Catalysed by 2,3-bisphosphoglycerate-dependent phosphoglycerate mutase: CCALI_02366; 2,3-bisphosphoglycerate-independent phosphoglycerate mutase: CCALI_00497.
Step 9: 2-Phospho-D-glycerate <=> Phosphoenolpyruvate. 2-Phospho-D-glycerate <=> Phosphoenolpyruvate + H2O (R00658, EC 4.2.1.11). Catalysed by enolase 1/2/3: CCALI_02199.
Step 10: Phosphoenolpyruvate => Pyruvate. ATP + Pyruvate <=> ADP + Phosphoenolpyruvate (R00200, EC 2.7.1.40). Catalysed by pyruvate kinase: CCALI_02546.

[Pyruvate oxidation, pyruvate => acetyl-CoA (module M00307, complete in this genome)]
Step 1: Pyruvate + Thiamin diphosphate => 2-(alpha-Hydroxyethyl)thiamine diphosphate. Pyruvate + Thiamin diphosphate <=> 2-(alpha-Hydroxyethyl)thiamine diphosphate + CO2 (R00014, EC 1.2.4.1). Catalysed by pyruvate dehydrogenase E1 component subunit alpha: CCALI_01203; pyruvate dehydrogenase E1 component subunit beta: CCALI_01202.
Step 2: 2-(alpha-Hydroxyethyl)thiamine diphosphate + Enzyme N6-(lipoyl)lysine <=> [Dihydrolipoyllysine-residue acetyltransferase] S-acetyldihydrolipoyllysine + Thiamin diphosphate (R03270, EC 1.2.4.1). Catalysed by pyruvate dehydrogenase E1 component subunit alpha: CCALI_01203; pyruvate dehydrogenase E1 component subunit beta: CCALI_01202.
Step 3: [Dihydrolipoyllysine-residue acetyltransferase] S-acetyldihydrolipoyllysine <=> Acetyl-CoA + Enzyme N6-(dihydrolipoyl)lysine. Acetyl-CoA + Enzyme N6-(dihydrolipoyl)lysine <=> CoA + [Dihydrolipoyllysine-residue acetyltransferase] S-acetyldihydrolipoyllysine (R02569, EC 2.3.1.12). Catalysed by pyruvate dehydrogenase E2 component (dihydrolipoyllysine-residue acetyltransferase): CCALI_01201, CCALI_02192.
- Alternative to steps 1-3: Pyruvate => Acetyl-CoA. Pyruvate + CoA + NAD+ <=> Acetyl-CoA + CO2 + NADH + H+ (R00209, EC 1.2.1.104). Catalysed by pyruvate dehydrogenase E1 component subunit alpha: CCALI_01203; pyruvate dehydrogenase E1 component subunit beta: CCALI_01202; dihydrolipoyl dehydrogenase: CCALI_00365; pyruvate dehydrogenase E2 component (dihydrolipoyllysine-residue acetyltransferase): CCALI_01201, CCALI_02192.
Step 4: Enzyme N6-(dihydrolipoyl)lysine <=> Enzyme N6-(lipoyl)lysine. Enzyme N6-(dihydrolipoyl)lysine + NAD+ <=> Enzyme N6-(lipoyl)lysine + NADH + H+ (R07618, EC 1.8.1.4). Catalysed by dihydrolipoyl dehydrogenase: CCALI_00365.

[Further reactions]
- Oxaloacetate => Phosphoenolpyruvate. ATP + Oxaloacetate <=> ADP + Phosphoenolpyruvate + CO2 (R00341, EC 4.1.1.49). Catalysed by phosphoenolpyruvate carboxykinase (ATP): CCALI_01874.
- beta-D-Glucose => beta-D-Glucose 6-phosphate. ATP + beta-D-Glucose <=> ADP + beta-D-Glucose 6-phosphate (R01600, EC 2.7.1.2). Catalysed by glucokinase: CCALI_00205, CCALI_02839.
- alpha-D-Glucose 6-phosphate <=> beta-D-Glucose 6-phosphate (R02739, EC 5.3.1.9). Catalysed by glucose-6-phosphate isomerase: CCALI_00158; glucose/mannose-6-phosphate isomerase: CCALI_01352.
- alpha-D-Glucose 6-phosphate <=> beta-D-Fructose 6-phosphate (R02740, EC 5.3.1.9). Catalysed by glucose-6-phosphate isomerase: CCALI_00158; glucose/mannose-6-phosphate isomerase: CCALI_01352.
- D-Fructose 6-phosphate <=> D-Fructose 1,6-bisphosphate. Diphosphate + D-Fructose 6-phosphate <=> Orthophosphate + D-Fructose 1,6-bisphosphate (R00764, EC 2.7.1.90). Catalysed by ATP-dependent phosphofructokinase / diphosphate-dependent phosphofructokinase: CCALI_01375.
- Pyruvate <=> Phosphoenolpyruvate. ATP + Pyruvate + Orthophosphate <=> AMP + Phosphoenolpyruvate + Diphosphate (R00206, EC 2.7.9.1). Catalysed by pyruvate, orthophosphate dikinase: CCALI_01585.
- Acetate => Acetyl-CoA. ATP + Acetate + CoA <=> AMP + Diphosphate + Acetyl-CoA (R00235, EC 6.2.1.1). Catalysed by acetyl-CoA synthetase: CCALI_01380.
- Ethanol <=> Acetaldehyde. Ethanol + NAD+ <=> Acetaldehyde + NADH + H+ (R00754, EC 1.1.1.1). Catalysed by alcohol dehydrogenase, propanol-preferring: CCALI_01155.

[Modules complete in this genome]
- Glycolysis, core module involving three-carbon compounds (M00002)
- Glycolysis (Embden-Meyerhof pathway), glucose => pyruvate (M00001)
- Pyruvate oxidation, pyruvate => acetyl-CoA (M00307)
